Organism: Mus musculus (translated from human by orthology)
Evidence: text mining, prediction, high-throughput screens or automatic expansion of pathway diagrams; not curated as such by hand

Text-mined or predicted regulation:
[this gene product] ([this gene product]) induces transcription of [this gene product] [ExTRI; PMID 23741008]
Transcription factors without a cited paper, each regulates transcription of [this gene product]: Cebpa, Ctcf, E2f1, Egr1, Esr1, Ets1, Fos, Foxa1, Gata3, Hnf4a, Stat1 [PAZAR, DoRothEA confidence D]; Smad4 [ReMap, DoRothEA confidence D]; Tfap2c [ARACNe-GTEx, PAZAR, DoRothEA confidence D]

Target: Bcl11b
Identifier: Q99PV8
Protein name: B-cell lymphoma/leukemia 11B